# Protein biosynthesis > translation initiation > mRNA loading > eIF-iso4F unwinding complex

Organism: Anthoceros agrestis
Source: MapMan bin assignment (PLAZA 5.0)

Protein biosynthesis > translation initiation > mRNA loading > eIF-iso4F unwinding complex > component eIF-iso4E (1):
- AagrBONN_evm.TU.Sc2ySwM_369.604

Protein biosynthesis > translation initiation > mRNA loading > eIF-iso4F unwinding complex > component eIF-iso4G (1):
AagrBONN_evm.TU.Sc2ySwM_117.2427

Identifier: 17.4.2.4
Parent bin: Protein biosynthesis > translation initiation > mRNA loading
Child terms with annotated genes: Protein biosynthesis > translation initiation > mRNA loading > eIF-iso4F unwinding complex > component eIF-iso4E (1); Protein biosynthesis > translation initiation > mRNA loading > eIF-iso4F unwinding complex > component eIF-iso4G (1)
